Glutathione metabolism in Nocardioides agri

Class: Sulfur metabolism. Proteins placed by automatic annotation (unreviewed entries).

Member: glutathione gamma-glutamate hydrolase (EC 3.4.19.13); gamma-glutamyltransferase (EC 2.3.2.2). Genes: ggt (GON03_16115, A0A6L6XU43)
  an S-substituted glutathione + H2O = an S-substituted L-cysteinylglycine + L-glutamate [RHEA:59468]
  glutathione + H2O = L-cysteinylglycine + L-glutamate [RHEA:28807]
  an N-terminal (5-L-glutamyl)-[peptide] + an alpha-amino acid = 5-L-glutamyl amino acid + an N-terminal L-alpha-aminoacyl-[peptide] [RHEA:23904]
